Glycine, serine, alanine, and threonine metabolism in Desulfobacterium autotrophicum HRM2
Subsystem of EMBL GEMs Desulfobacterium autotrophicum HRM2, a genome-scale metabolic model of Desulfobacterium autotrophicum HRM2. It holds 3 reactions and 3 genes.
The model file names no subsystems; reactions are grouped by the subsystem or pathway that their identifiers have in BiGG, VMH, KEGG or MetaCyc, so a group may be only a fragment of its pathway.

1. Glycine C acetyltransferase  irreversible, EC 2.3.1.37
   L-2-Amino-3-oxobutanoate + Coenzyme A → Acetyl-CoA + Glycine  (cytosol)
   Genes: WP_012663257.1

2. L-allo-Threonine Aldolase, EC 4.1.2.5
   L-Allo-threonine → Acetaldehyde + Glycine  (cytosol)
   Genes: WP_015903146.1 or WP_015904975.1

3. Threonine aldolase, EC 4.1.2.5
   L-Threonine → Acetaldehyde + Glycine  (cytosol)
   Genes: WP_015904975.1